IAA biosynthesis VI (via indole-3-acetamide)

Organism: Ananas comosus
Source: Plant Reactome R-ACO-1119388; GO: obsolete indoleacetic acid biosynthetic process via tryptophan (GO:0009848)

Inferred computationally, by protein orthology, from the curated rice pathway; names of forms and residue numbers follow that pathway's proteins.

Part of: Hormone signaling, transport, and metabolism

Steps:

(1) indole acetamide hydrolase/amidase
indole-3-acetamide + H2O -> IAA + NH3
Takes place in: cytosol
Enzyme or catalyst: Aco025325.1.path1, amidase activity (EC 3.5.1.4)
Where:
  IAA = indole-3-acetic acid

Genes (1): Aco025325.1.path1